A KEGG organism pathway
Organism: Burkholderia sp. YI23 (Prokaryotes > Bacteria > Betaproteobacteria > Burkholderia)
Genes are placed on KEGG's reference pathway by orthology. The organism may not use every step.

## Reaction sequence 1
1. Acetyl-CoA <=> Acetyl phosphate. Acetyl-CoA + Orthophosphate <=> CoA + Acetyl phosphate (R00230, EC 2.3.1.8). Catalysed by phosphate acetyltransferase: BYI23_D002720, BYI23_C010430.
2. Acetyl phosphate <=> Acetate. ATP + Acetate <=> ADP + Acetyl phosphate (R00315, EC 2.7.2.1). Catalysed by acetate kinase: BYI23_D002730.

## Reaction sequence 2 (genes listed for only part of it)
1. Acetyl-CoA => Pyruvate. Reaction R01196 or R10866. No gene is listed for this step.
2. Pyruvate => Phosphoenolpyruvate. ATP + Pyruvate + H2O <=> AMP + Phosphoenolpyruvate + Orthophosphate (R00199, EC 2.7.9.2). Catalysed by pyruvate, water dikinase: BYI23_A010760.
3. Phosphoenolpyruvate => Oxaloacetate. Orthophosphate + Oxaloacetate <=> H2O + Phosphoenolpyruvate + CO2 (R00345, EC 4.1.1.31). Catalysed by phosphoenolpyruvate carboxylase: BYI23_A006280.
4. Oxaloacetate => (S)-Malate. (S)-Malate + NAD+ <=> Oxaloacetate + NADH + H+ (R00342, EC 1.1.1.37). Catalysed by malate dehydrogenase: BYI23_B011890.
5. (S)-Malate <=> Fumarate. (S)-Malate <=> Fumarate + H2O (R01082, EC 4.2.1.2). Catalysed by fumarate hydratase, class I: BYI23_A009310; fumarate hydratase, class II: BYI23_A019430, BYI23_B002440.
6. Fumarate <=> Succinate. Quinone + Succinate <=> Hydroquinone + Fumarate (R02164, EC 1.3.5.1). Catalysed by succinate dehydrogenase flavoprotein subunit: BYI23_C009820, BYI23_B011850; succinate dehydrogenase iron-sulfur subunit: BYI23_C009810, BYI23_B011840; succinate dehydrogenase cytochrome b subunit: BYI23_C009840, BYI23_B011870; succinate dehydrogenase membrane anchor subunit: BYI23_C009830, BYI23_B011860.
7. Succinate => Succinyl-CoA. ATP + Succinate + CoA <=> ADP + Orthophosphate + Succinyl-CoA (R00405, EC 6.2.1.5). Catalysed by succinyl-CoA synthetase alpha subunit: BYI23_A004530, BYI23_B010430; succinyl-CoA synthetase beta subunit: BYI23_A004520, BYI23_B010420.
8. Succinyl-CoA => 2-Oxoglutarate. Reaction R01197. No gene is listed for this step.
9. 2-Oxoglutarate => Isocitrate. Isocitrate + NADP+ <=> 2-Oxoglutarate + CO2 + NADPH + H+ (R00267, EC 1.1.1.42). Catalysed by isocitrate dehydrogenase: BYI23_A005350, BYI23_B013880.
10. Isocitrate => cis-Aconitate. Isocitrate <=> cis-Aconitate + H2O (R01900, EC 4.2.1.3). Catalysed by aconitate hydratase: BYI23_B011940; aconitate hydratase 2 / 2-methylisocitrate dehydratase: BYI23_C008500.
11. cis-Aconitate => Citrate. Citrate <=> cis-Aconitate + H2O (R01325, EC 4.2.1.3). Catalysed by aconitate hydratase: BYI23_B011940; aconitate hydratase 2 / 2-methylisocitrate dehydratase: BYI23_C008500.
12. Citrate => (3S)-Citryl-CoA. Reaction R01322. No gene is listed for this step.
13. (3S)-Citryl-CoA => Oxaloacetate + Acetyl-CoA. Reaction R00354. No gene is listed for this step.

## Further reactions
- Acetyl-CoA => Malonyl-CoA. ATP + Acetyl-CoA + HCO3- <=> ADP + Orthophosphate + Malonyl-CoA (R00742, EC 6.4.1.2). Catalysed by acetyl-CoA carboxylase, biotin carboxylase subunit: BYI23_A022410; acetyl-CoA carboxylase carboxyl transferase subunit alpha: BYI23_A017320; acetyl-CoA carboxylase carboxyl transferase subunit beta: BYI23_B011690; acetyl-CoA carboxylase biotin carboxyl carrier protein: BYI23_A022400.
- (R)-Methylmalonyl-CoA <=> Succinyl-CoA (R00833, EC 5.4.99.2). Catalysed by methylmalonyl-CoA mutase: BYI23_B001320.
- 3-Methylfumaryl-CoA => (3S)-Citramalyl-CoA. 3-Methylfumaryl-CoA + H2O <=> (3S)-Citramalyl-CoA (R09282, EC 4.2.1.153). Catalysed by 3-methylfumaryl-CoA hydratase: BYI23_D006010, BYI23_C007610.
- Acetoacetyl-CoA => Acetyl-CoA. 2 Acetyl-CoA <=> CoA + Acetoacetyl-CoA (R00238, EC 2.3.1.9). Catalysed by acetyl-CoA C-acetyltransferase: BYI23_A012380, BYI23_C001360, BYI23_D011250, BYI23_D005760, BYI23_A015160, BYI23_A015240, BYI23_F000590, BYI23_A016090, BYI23_A000880.
- 10-Formyltetrahydrofolate => 5,10-Methenyltetrahydrofolate. 5,10-Methenyltetrahydrofolate + H2O <=> 10-Formyltetrahydrofolate + H+ (R01655, EC 3.5.4.9). Catalysed by methylenetetrahydrofolate dehydrogenase (NADP+) / methenyltetrahydrofolate cyclohydrolase: folD (BYI23_A008990).
- 5,10-Methenyltetrahydrofolate => 5,10-Methylenetetrahydrofolate. 5,10-Methylenetetrahydrofolate + NADP+ <=> 5,10-Methenyltetrahydrofolate + NADPH (R01220, EC 1.5.1.5). Catalysed by methylenetetrahydrofolate dehydrogenase (NADP+) / methenyltetrahydrofolate cyclohydrolase: folD.
- 5,10-Methylenetetrahydrofolate => 5-Methyltetrahydrofolate. 5-Methyltetrahydrofolate + NAD+ <=> 5,10-Methylenetetrahydrofolate + NADH + H+ (R07168, EC 1.5.1.54). Catalysed by methylenetetrahydrofolate reductase (NADH): BYI23_A025780.
- Acetate => Acetyl-CoA. ATP + Acetate + CoA <=> AMP + Diphosphate + Acetyl-CoA (R00235, EC 6.2.1.1). Catalysed by acetyl-CoA synthetase: BYI23_A009340, BYI23_D005770, BYI23_B010190, BYI23_D013080.

Name of this pathway: Carbon fixation pathways in prokaryotes - Burkholderia sp. YI23
KEGG pathway byi00720
Class: Metabolism > Energy metabolism

## Modules complete in this genome
- Phosphate acetyltransferase-acetate kinase pathway, acetyl-CoA => acetate (M00579)
